Glycolysis in Vagococcus coleopterorum

Class: Carbohydrate degradation. Proteins placed by automatic annotation (unreviewed entries).

Sub-pathway: D-glyceraldehyde 3-phosphate and glycerone phosphate from D-glucose
Step 2 of 4: glucose-6-phosphate isomerase (EC 5.3.1.9). Genes: pgi (G7081_03865, A0A6G8AMF5)
  alpha-D-glucose 6-phosphate = beta-D-fructose 6-phosphate [RHEA:11816]
Step 3 of 4: 6-phosphofructokinase (EC 2.7.1.11). Genes: pfkA (G7081_05495, A0A6G8ANI9)
  beta-D-fructose 6-phosphate + ATP = beta-D-fructose 1,6-bisphosphate + ADP + H(+) [RHEA:16109]

Sub-pathway: D-glyceraldehyde 3-phosphate from glycerone phosphate
Step 1 of 1: triose-phosphate isomerase (EC 5.3.1.1). Genes: tpiA (G7081_06280, A0A6G8ANR1)
  D-glyceraldehyde 3-phosphate = dihydroxyacetone phosphate [RHEA:18585]

Sub-pathway: pyruvate from D-glyceraldehyde 3-phosphate
Step 2 of 5: phosphoglycerate kinase (EC 2.7.2.3). Genes: pgk (G7081_06285, A0A6G8AP42)
  (2R)-3-phosphoglycerate + ATP = (2R)-3-phospho-glyceroyl phosphate + ADP [RHEA:14801]
Step 3 of 5: phosphoglycerate mutase (2,3-diphosphoglycerate-dependent) (EC 5.4.2.11); phosphoglycerate mutase (2,3-diphosphoglycerate-independent) (EC 5.4.2.12). Genes: gpmA (G7081_02055, A0A6G8ALJ9), gpmI (G7081_06275, A0A6G8AP11)
  (2R)-2-phosphoglycerate = (2R)-3-phosphoglycerate [RHEA:15901]
Step 4 of 5: phosphopyruvate hydratase (EC 4.2.1.11). Genes: eno (G7081_06270, A0A6G8AP15)
  (2R)-2-phosphoglycerate = phosphoenolpyruvate + H2O [RHEA:10164]
Step 5 of 5: pyruvate kinase (EC 2.7.1.40). Genes: pyk (G7081_05500, A0A6G8ANJ8)
  pyruvate + ATP = phosphoenolpyruvate + ADP + H(+) [RHEA:18157]
